Pathway: Amino sugar and nucleotide sugar metabolism - Dehalogenimonas lykanthroporepellens
KEGG pathway dly00520
Organism: Dehalogenimonas lykanthroporepellens (Prokaryotes > Bacteria > Chloroflexota > Dehalogenimonas)
Derived from the reference map by orthology, which does not show that the pathway is active here.
Class: Metabolism > Glycan biosynthesis and metabolism

UDP-GlcNAc biosynthesis, prokaryotes, Fru-6P => UDP-GlcNAc (module M00909, partly present)
1) D-Fructose 6-phosphate => D-Glucosamine 6-phosphate. L-Glutamine + D-Fructose 6-phosphate <=> L-Glutamate + D-Glucosamine 6-phosphate (R00768, EC 2.6.1.16). Catalysed by glutamine---fructose-6-phosphate transaminase (isomerizing): Dehly_0585.
2) D-Glucosamine 6-phosphate <=> alpha-D-Glucosamine 1-phosphate. Reaction R02060. No gene is listed for this step.
3) alpha-D-Glucosamine 1-phosphate => N-Acetyl-alpha-D-glucosamine 1-phosphate. Acetyl-CoA + alpha-D-Glucosamine 1-phosphate <=> CoA + N-Acetyl-alpha-D-glucosamine 1-phosphate (R05332, EC 2.3.1.157). Catalysed by UDP-N-acetylglucosamine diphosphorylase / glucose-1-phosphate thymidylyltransferase / UDP-N-acetylgalactosamine diphosphorylase / glucosamine-1-phosphate N-acetyltransferase / galactosamine-1-phosphate N-acetyltransferase: Dehly_0583.
4) N-Acetyl-alpha-D-glucosamine 1-phosphate => UDP-N-acetyl-alpha-D-glucosamine. UTP + N-Acetyl-alpha-D-glucosamine 1-phosphate <=> Diphosphate + UDP-N-acetyl-alpha-D-glucosamine (R00416, EC 2.7.7.23). Catalysed by UDP-N-acetylglucosamine diphosphorylase / glucose-1-phosphate thymidylyltransferase / UDP-N-acetylgalactosamine diphosphorylase / glucosamine-1-phosphate N-acetyltransferase / galactosamine-1-phosphate N-acetyltransferase: Dehly_0583.

UDP-GalNAc biosynthesis, Fru-6P => UDP-GalNAc (module M01002, partly present)
1) D-Fructose 6-phosphate => D-Glucosamine 6-phosphate. Reaction R00768 (Dehly_0585), as in step 1 of module M00909.
2) D-Glucosamine 6-phosphate <=> D-Galactosamine 6-phosphate. Reaction R12220. No gene is listed for this step.
3) D-Galactosamine 6-phosphate <=> alpha-D-Galactosamine 1-phosphate. Reaction R12221. No gene is listed for this step.
4) alpha-D-Galactosamine 1-phosphate => N-Acetyl-alpha-D-galactosamine 1-phosphate. Acetyl-CoA + alpha-D-Galactosamine 1-phosphate <=> CoA + N-Acetyl-alpha-D-galactosamine 1-phosphate (R12242, EC 2.3.1.276). Catalysed by UDP-N-acetylglucosamine diphosphorylase / glucose-1-phosphate thymidylyltransferase / UDP-N-acetylgalactosamine diphosphorylase / glucosamine-1-phosphate N-acetyltransferase / galactosamine-1-phosphate N-acetyltransferase: Dehly_0583.
5) N-Acetyl-alpha-D-galactosamine 1-phosphate <=> UDP-N-acetyl-D-galactosamine. UTP + N-Acetyl-alpha-D-galactosamine 1-phosphate <=> Diphosphate + UDP-N-acetyl-D-galactosamine (R10183, EC 2.7.7.83). Catalysed by UDP-N-acetylglucosamine diphosphorylase / glucose-1-phosphate thymidylyltransferase / UDP-N-acetylgalactosamine diphosphorylase / glucosamine-1-phosphate N-acetyltransferase / galactosamine-1-phosphate N-acetyltransferase: Dehly_0583.

UDP-Glc biosynthesis, Glc => UDP-Glc (module M00549, partly present)
1) alpha-D-Glucose => alpha-D-Glucose 6-phosphate. ATP + alpha-D-Glucose <=> ADP + alpha-D-Glucose 6-phosphate (R01786, EC 2.7.1.2). Catalysed by glucokinase: Dehly_1365.
2) alpha-D-Glucose 6-phosphate <=> D-Glucose 1-phosphate. Reaction R00959. No gene is listed for this step.
3) D-Glucose 1-phosphate <=> UDP-glucose. UTP + D-Glucose 1-phosphate <=> Diphosphate + UDP-glucose (R00289, EC 2.7.7.9). Catalysed by UTP--glucose-1-phosphate uridylyltransferase: Dehly_1366.

GDP-Man biosynthesis, Fru-6P => GDP-Man (module M01000, partly present)
1) D-Fructose 6-phosphate <=> D-Mannose 6-phosphate. D-Mannose 6-phosphate <=> D-Fructose 6-phosphate (R00772, EC 5.3.1.8). Catalysed by glucose/mannose-6-phosphate isomerase: Dehly_1064.
2) D-Mannose 6-phosphate <=> D-Mannose 1-phosphate. Reaction R01818. No gene is listed for this step.
3) D-Mannose 1-phosphate <=> GDP-mannose. GTP + D-Mannose 1-phosphate <=> Diphosphate + GDP-mannose (R00885, EC 2.7.7.13). Catalysed by mannose-1-phosphate guanylyltransferase: Dehly_1003.

Further reactions
alpha-D-Glucose 6-phosphate <=> beta-D-Fructose 6-phosphate (R02740, EC 5.3.1.9). Catalysed by glucose/mannose-6-phosphate isomerase: Dehly_1064.
alpha-D-Glucose 6-phosphate <=> D-Fructose 6-phosphate (R13199, EC 5.3.1.9). Catalysed by glucose/mannose-6-phosphate isomerase: Dehly_1064.
D-Glucose 1-phosphate <=> ADP-glucose. ATP + D-Glucose 1-phosphate <=> Diphosphate + ADP-glucose (R00948, EC 2.7.7.27). Catalysed by glucose-1-phosphate adenylyltransferase: Dehly_0958.
D-Glucose 1-phosphate => dTDP-glucose. dTTP + D-Glucose 1-phosphate <=> Diphosphate + dTDP-glucose (R02328, EC 2.7.7.24). Catalysed by glucose-1-phosphate thymidylyltransferase: Dehly_0584; UDP-N-acetylglucosamine diphosphorylase / glucose-1-phosphate thymidylyltransferase / UDP-N-acetylgalactosamine diphosphorylase / glucosamine-1-phosphate N-acetyltransferase / galactosamine-1-phosphate N-acetyltransferase: Dehly_0583.
